A KEGG organism pathway
Organism: Salinispora tropica (Prokaryotes > Bacteria > Actinomycetota > Salinispora)
Genes are placed on KEGG's reference pathway by orthology. The organism may not use every step.

## Reaction sequence 1
1) D-Fructose 6-phosphate => D-Glucosamine 6-phosphate. L-Glutamine + D-Fructose 6-phosphate <=> L-Glutamate + D-Glucosamine 6-phosphate (R00768, EC 2.6.1.16). Catalysed by glutamine---fructose-6-phosphate transaminase (isomerizing): Strop_3707, Strop_3860.
2) D-Glucosamine 6-phosphate <=> alpha-D-Glucosamine 1-phosphate. alpha-D-Glucosamine 1-phosphate <=> D-Glucosamine 6-phosphate (R02060, EC 5.4.2.10). Catalysed by phosphoglucosamine mutase: Strop_3862.
3) alpha-D-Glucosamine 1-phosphate => N-Acetyl-alpha-D-glucosamine 1-phosphate. Acetyl-CoA + alpha-D-Glucosamine 1-phosphate <=> CoA + N-Acetyl-alpha-D-glucosamine 1-phosphate (R05332, EC 2.3.1.157). Catalysed by bifunctional UDP-N-acetylglucosamine pyrophosphorylase / glucosamine-1-phosphate N-acetyltransferase: Strop_0788.
4) N-Acetyl-alpha-D-glucosamine 1-phosphate => UDP-N-acetyl-alpha-D-glucosamine. UTP + N-Acetyl-alpha-D-glucosamine 1-phosphate <=> Diphosphate + UDP-N-acetyl-alpha-D-glucosamine (R00416, EC 2.7.7.23). Catalysed by bifunctional UDP-N-acetylglucosamine pyrophosphorylase / glucosamine-1-phosphate N-acetyltransferase: Strop_0788.
5) UDP-N-acetyl-alpha-D-glucosamine => UDP-N-acetyl-3-(1-carboxyvinyl)-D-glucosamine. Phosphoenolpyruvate + UDP-N-acetyl-alpha-D-glucosamine <=> UDP-N-acetyl-3-(1-carboxyvinyl)-D-glucosamine + Orthophosphate (R00660, EC 2.5.1.7). Catalysed by UDP-N-acetylglucosamine 1-carboxyvinyltransferase: Strop_3307, Strop_3625.
6) UDP-N-acetyl-3-(1-carboxyvinyl)-D-glucosamine => UDP-N-acetylmuramate. UDP-N-acetylmuramate + NAD+ <=> UDP-N-acetyl-3-(1-carboxyvinyl)-D-glucosamine + NADH + H+ (R03191, EC 1.3.1.98). Catalysed by UDP-N-acetylmuramate dehydrogenase: Strop_0328. Alternatively: UDP-N-acetylmuramate + NADP+ <=> UDP-N-acetyl-3-(1-carboxyvinyl)-D-glucosamine + NADPH + H+ (R03192, EC 1.3.1.98). Catalysed by UDP-N-acetylmuramate dehydrogenase: Strop_0328.

## Reaction sequence 2
1) alpha-D-Glucose => alpha-D-Glucose 6-phosphate. ATP + alpha-D-Glucose <=> ADP + alpha-D-Glucose 6-phosphate (R01786, EC 2.7.1.2). Catalysed by glucokinase: Strop_0246, Strop_1268, Strop_3274, Strop_4333.
2) alpha-D-Glucose 6-phosphate <=> D-Glucose 1-phosphate. D-Glucose 1-phosphate <=> alpha-D-Glucose 6-phosphate (R00959, EC 5.4.2.2). Catalysed by phosphoglucomutase: Strop_1701.
3) D-Glucose 1-phosphate <=> UDP-glucose. UTP + D-Glucose 1-phosphate <=> Diphosphate + UDP-glucose (R00289, EC 2.7.7.9). Catalysed by UTP--glucose-1-phosphate uridylyltransferase: Strop_0745.

## Reaction sequence 3
1) D-Fructose 6-phosphate <=> D-Mannose 6-phosphate. D-Mannose 6-phosphate <=> D-Fructose 6-phosphate (R00772, EC 5.3.1.8). Catalysed by mannose-6-phosphate isomerase: Strop_0965.
2) D-Mannose 6-phosphate <=> D-Mannose 1-phosphate (R01818, EC 5.4.2.8). Catalysed by phosphomannomutase: Strop_0830, Strop_0961.
3) D-Mannose 1-phosphate <=> GDP-mannose. GTP + D-Mannose 1-phosphate <=> Diphosphate + GDP-mannose (R00885, EC 2.7.7.13). Catalysed by mannose-1-phosphate guanylyltransferase: Strop_0940.

## Reaction sequence 4
1) UDP-glucose <=> UDP-alpha-D-galactose (R00291, EC 5.1.3.2). Catalysed by UDP-glucose 4-epimerase: Strop_0345, Strop_0795.
2) UDP-alpha-D-galactose <=> UDP-alpha-D-galactofuranose (R00505, EC 5.4.99.9). Catalysed by UDP-galactopyranose mutase: Strop_1637.

## Reaction sequence 5 (genes listed for only part of it)
1) 1,6-Anhydro-N-acetyl-beta-muramate => N-Acetylmuramic acid 6-phosphate. Reaction R12755. No gene is listed for this step.
2) N-Acetylmuramic acid 6-phosphate => N-Acetylmuramate. N-Acetylmuramic acid 6-phosphate + H2O <=> N-Acetylmuramate + Orthophosphate (R11785, EC 3.1.3.105). Catalysed by N-acetyl-D-muramate 6-phosphate phosphatase: Strop_0073, Strop_1995.
3) N-Acetylmuramate => N-Acetylmuramic acid alpha-1-phosphate. Reaction R11024. No gene is listed for this step.
4) N-Acetylmuramic acid alpha-1-phosphate => UDP-N-acetylmuramate. N-Acetylmuramic acid alpha-1-phosphate + UTP <=> UDP-N-acetylmuramate + Diphosphate (R11025, EC 2.7.7.99). Catalysed by N-acetyl-alpha-D-muramate 1-phosphate uridylyltransferase: Strop_3289.

## Further reactions
  UDP-glucose => UDP-glucuronate. UDP-glucose + H2O + 2 NAD+ <=> UDP-glucuronate + 2 NADH + 2 H+ (R00286, EC 1.1.1.22). Catalysed by UDPglucose 6-dehydrogenase: Strop_0933, Strop_1504.
  Chitin => N-Acetyl-D-glucosamine. Chitin + H2O <=> N-Acetyl-D-glucosamine + Chitin (R01206, EC 3.2.1.14). Catalysed by chitinase: Strop_2965, Strop_3258.
  N-Acetyl-D-glucosamine 6-phosphate => D-Glucosamine 6-phosphate. N-Acetyl-D-glucosamine 6-phosphate + H2O <=> D-Glucosamine 6-phosphate + Acetate (R02059, EC 3.5.1.25). Catalysed by N-acetylglucosamine-6-phosphate deacetylase: Strop_0245.
  Chitin => Chitobiose. Chitin + H2O <=> Chitobiose + Chitin (R02334, EC 3.2.1.14). Catalysed by chitinase: Strop_2965, Strop_3258.
  Chitobiose => N-Acetyl-D-glucosamine. Chitobiose + H2O <=> 2 N-Acetyl-D-glucosamine (R00022, EC 3.2.1.52). Catalysed by beta-N-acetylhexosaminidase: Strop_1199, Strop_1768, Strop_3384; hexosaminidase: Strop_3430.
  alpha-D-Glucose 6-phosphate <=> beta-D-Fructose 6-phosphate (R02740, EC 5.3.1.9). Catalysed by glucose-6-phosphate isomerase: Strop_3091.
  alpha-D-Glucose 6-phosphate <=> D-Fructose 6-phosphate (R13199, EC 5.3.1.9). Catalysed by glucose-6-phosphate isomerase: Strop_3091.
  D-Glucose 1-phosphate => dTDP-glucose. dTTP + D-Glucose 1-phosphate <=> Diphosphate + dTDP-glucose (R02328, EC 2.7.7.24). Catalysed by glucose-1-phosphate thymidylyltransferase: Strop_2230.
  UDP-L-arabinose <=> UDP-L-arabinofuranose (R09009, EC 5.4.99.9). Catalysed by UDP-galactopyranose mutase: Strop_1637.
  D-Fructose => D-Fructose 6-phosphate. ATP + D-Fructose <=> ADP + D-Fructose 6-phosphate (R00760, EC 2.7.1.4). Catalysed by fructokinase: Strop_3260.

Name of this pathway: Amino sugar and nucleotide sugar metabolism - Salinispora tropica
KEGG pathway stp00520
Class: Metabolism > Glycan biosynthesis and metabolism

## Modules complete in this genome
  UDP-Glc biosynthesis, Glc => UDP-Glc (M00549)
  UDP-GlcNAc biosynthesis, prokaryotes, Fru-6P => UDP-GlcNAc (M00909)
  UDP-MurNAc biosynthesis, Fru-6P => UDP-MurNAc (M00995)
  UDP-Galf biosynthesis, UDP-Glc => UDP-Galf (M01004)
  GDP-Man biosynthesis, Fru-6P => GDP-Man (M01000)
